Sulfate assimilation in Oryctolagus cuniculus

Class: Sulfur metabolism. Proteins placed by automatic annotation (unreviewed entries).

Member: sulfate adenylyltransferase (EC 2.7.7.4); adenylyl-sulfate kinase (EC 2.7.1.25). Genes: ENSOCUG00000004622.4 (G1SM62)
  sulfate + ATP + H(+) = adenosine 5'-phosphosulfate + diphosphate [RHEA:18133]
  adenosine 5'-phosphosulfate + ATP = 3'-phosphoadenylyl sulfate + ADP + H(+) [RHEA:24152]
Member: adenylyl-sulfate kinase (EC 2.7.1.25); sulfate adenylyltransferase (EC 2.7.7.4). Genes: Q6IVV5, ENSOCUG00000004622.4 (A0A5F9CQQ1)
  adenosine 5'-phosphosulfate + ATP = 3'-phosphoadenylyl sulfate + ADP + H(+) [RHEA:24152]
  sulfate + ATP + H(+) = adenosine 5'-phosphosulfate + diphosphate [RHEA:18133]
Other members. Genes: ENSOCUG00000012078.4 (G1T2K1), Q6IVV4
